One subsystem of AGORA2 Eggerthella lenta A2, a genome-scale metabolic model of Eggerthella lenta A2, version 2.01: 111 reactions and 200 genes.

- ATP + H2O → ADP + H+ + phosphate in the cytosol. Demand for ATP, Cytosolic, no gene assigned. MetaNetX MNXR892.
- → DNA replication in the cytosol. DNA replication, encoded by (Eggerthella_lenta_A2.CDS.2282 or Eggerthella_lenta_A2.CDS.2282_CDS) and unknown gene and (Eggerthella_lenta_A2.CDS.1289_CDS or Eggerthella_lenta_A2.CDS.1289) and (Eggerthella_lenta_A2.CDS.1619_CDS or Eggerthella_lenta_A2.CDS.1619) and (Eggerthella_lenta_A2.CDS.1671 or Eggerthella_lenta_A2.CDS.2373 or Eggerthella_lenta_A2.CDS.2373_CDS or Eggerthella_lenta_A2.CDS.1671_CDS) and (Eggerthella_lenta_A2.CDS.68_CDS or Eggerthella_lenta_A2.CDS.68) and (Eggerthella_lenta_A2.CDS.91_CDS or Eggerthella_lenta_A2.CDS.3181_CDS or Eggerthella_lenta_A2.CDS.91 or Eggerthella_lenta_A2.CDS.3181) and unknown genes and (Eggerthella_lenta_A2.CDS.72 or Eggerthella_lenta_A2.CDS.72_CDS) and (Eggerthella_lenta_A2.CDS.1065_CDS or Eggerthella_lenta_A2.CDS.1065) and unknown gene and (Eggerthella_lenta_A2.CDS.73 or Eggerthella_lenta_A2.CDS.73_CDS) and (Eggerthella_lenta_A2.CDS.1057_CDS or Eggerthella_lenta_A2.CDS.1057) and (Eggerthella_lenta_A2.CDS.1252_CDS or Eggerthella_lenta_A2.CDS.1252) and (Eggerthella_lenta_A2.CDS.731 or Eggerthella_lenta_A2.CDS.731_CDS) and unknown gene and (Eggerthella_lenta_A2.CDS.1546_CDS or Eggerthella_lenta_A2.CDS.1546) and (Eggerthella_lenta_A2.CDS.1251 or Eggerthella_lenta_A2.CDS.1251_CDS) and (Eggerthella_lenta_A2.CDS.968 or Eggerthella_lenta_A2.CDS.968_CDS) and (Eggerthella_lenta_A2.CDS.1229 or Eggerthella_lenta_A2.CDS.1229_CDS) and (Eggerthella_lenta_A2.CDS.69 or Eggerthella_lenta_A2.CDS.69_CDS) and unknown gene.
- → Protein biosynthesis in the cytosol. Protein biosynthesis, encoded by (Eggerthella_lenta_A2.CDS.2988 or Eggerthella_lenta_A2.CDS.2988_CDS) and (Eggerthella_lenta_A2.CDS.1219_CDS or Eggerthella_lenta_A2.CDS.1219) and (Eggerthella_lenta_A2.CDS.2114 or Eggerthella_lenta_A2.CDS.2114_CDS) and (Eggerthella_lenta_A2.CDS.1151 or Eggerthella_lenta_A2.CDS.1151_CDS) and (Eggerthella_lenta_A2.CDS.427 or Eggerthella_lenta_A2.CDS.427_CDS) and (Eggerthella_lenta_A2.CDS.1819 or Eggerthella_lenta_A2.CDS.1819_CDS) and (Eggerthella_lenta_A2.CDS.2899_CDS or Eggerthella_lenta_A2.CDS.2899) and (Eggerthella_lenta_A2.CDS.2537 or Eggerthella_lenta_A2.CDS.2537_CDS) and (Eggerthella_lenta_A2.CDS.2252 or Eggerthella_lenta_A2.CDS.2252_CDS) and (Eggerthella_lenta_A2.CDS.2251_CDS or Eggerthella_lenta_A2.CDS.2251) and (Eggerthella_lenta_A2.CDS.1447_CDS or Eggerthella_lenta_A2.CDS.1447) and (Eggerthella_lenta_A2.CDS.2250 or Eggerthella_lenta_A2.CDS.2250_CDS) and (Eggerthella_lenta_A2.CDS.2241_CDS or Eggerthella_lenta_A2.CDS.2241) and (Eggerthella_lenta_A2.CDS.2536 or Eggerthella_lenta_A2.CDS.2536_CDS) and (Eggerthella_lenta_A2.CDS.2254_CDS or Eggerthella_lenta_A2.CDS.2254) and (Eggerthella_lenta_A2.CDS.1521_CDS or Eggerthella_lenta_A2.CDS.1521) and (Eggerthella_lenta_A2.CDS.428 or Eggerthella_lenta_A2.CDS.428_CDS) and (Eggerthella_lenta_A2.CDS.2742 or Eggerthella_lenta_A2.CDS.2742_CDS) and (Eggerthella_lenta_A2.CDS.2313_CDS or Eggerthella_lenta_A2.CDS.2313) and (Eggerthella_lenta_A2.CDS.541_CDS or Eggerthella_lenta_A2.CDS.541) and (Eggerthella_lenta_A2.CDS.1022_CDS or Eggerthella_lenta_A2.CDS.1022) and (Eggerthella_lenta_A2.CDS.90_CDS or Eggerthella_lenta_A2.CDS.90) and (Eggerthella_lenta_A2.CDS.2363_CDS or Eggerthella_lenta_A2.CDS.2363) and unknown gene and (Eggerthella_lenta_A2.CDS.1240 or Eggerthella_lenta_A2.CDS.1240_CDS) and (Eggerthella_lenta_A2.CDS.2248_CDS or Eggerthella_lenta_A2.CDS.2248) and (Eggerthella_lenta_A2.CDS.1309_CDS or Eggerthella_lenta_A2.CDS.1309) and (Eggerthella_lenta_A2.CDS.1285 or Eggerthella_lenta_A2.CDS.1285_CDS) and (Eggerthella_lenta_A2.CDS.2239 or Eggerthella_lenta_A2.CDS.2239_CDS) and unknown gene and (Eggerthella_lenta_A2.CDS.2802 or Eggerthella_lenta_A2.CDS.2802_CDS) and (Eggerthella_lenta_A2.CDS.2112_CDS or Eggerthella_lenta_A2.CDS.2112) and (Eggerthella_lenta_A2.CDS.2247 or Eggerthella_lenta_A2.CDS.2247_CDS) and (Eggerthella_lenta_A2.CDS.2246 or Eggerthella_lenta_A2.CDS.2246_CDS) and (Eggerthella_lenta_A2.CDS.1036 or Eggerthella_lenta_A2.CDS.1036_CDS) and (Eggerthella_lenta_A2.CDS.1797_CDS or Eggerthella_lenta_A2.CDS.1797) and (Eggerthella_lenta_A2.CDS.1308 or Eggerthella_lenta_A2.CDS.1308_CDS) and (Eggerthella_lenta_A2.CDS.2205_CDS or Eggerthella_lenta_A2.CDS.2205) and (Eggerthella_lenta_A2.CDS.728_CDS or Eggerthella_lenta_A2.CDS.728) and (Eggerthella_lenta_A2.CDS.2504_CDS or Eggerthella_lenta_A2.CDS.2504) and (Eggerthella_lenta_A2.CDS.1912 or Eggerthella_lenta_A2.CDS.1912_CDS) and (Eggerthella_lenta_A2.CDS.2109 or Eggerthella_lenta_A2.CDS.2109_CDS) and (Eggerthella_lenta_A2.CDS.2503_CDS or Eggerthella_lenta_A2.CDS.2503) and (Eggerthella_lenta_A2.CDS.2364_CDS or Eggerthella_lenta_A2.CDS.2364) and (Eggerthella_lenta_A2.CDS.2201_CDS or Eggerthella_lenta_A2.CDS.2201) and (Eggerthella_lenta_A2.CDS.1270_CDS or Eggerthella_lenta_A2.CDS.1270) and (Eggerthella_lenta_A2.CDS.2359 or Eggerthella_lenta_A2.CDS.2359_CDS) and (Eggerthella_lenta_A2.CDS.723 or Eggerthella_lenta_A2.CDS.723_CDS) and unknown gene and (Eggerthella_lenta_A2.CDS.2253_CDS or Eggerthella_lenta_A2.CDS.2253) and (Eggerthella_lenta_A2.CDS.1302 or Eggerthella_lenta_A2.CDS.1302_CDS) and (Eggerthella_lenta_A2.CDS.1150 or Eggerthella_lenta_A2.CDS.1150_CDS) and (Eggerthella_lenta_A2.CDS.2240_CDS or Eggerthella_lenta_A2.CDS.2240) and (Eggerthella_lenta_A2.CDS.1615 or Eggerthella_lenta_A2.CDS.1615_CDS) and (Eggerthella_lenta_A2.CDS.2361 or Eggerthella_lenta_A2.CDS.2361_CDS) and (Eggerthella_lenta_A2.CDS.2243 or Eggerthella_lenta_A2.CDS.2243_CDS) and (Eggerthella_lenta_A2.CDS.2358 or Eggerthella_lenta_A2.CDS.2358_CDS) and (Eggerthella_lenta_A2.CDS.2242 or Eggerthella_lenta_A2.CDS.2242_CDS) and (Eggerthella_lenta_A2.CDS.2111 or Eggerthella_lenta_A2.CDS.2111_CDS) and (Eggerthella_lenta_A2.CDS.2113_CDS or Eggerthella_lenta_A2.CDS.2113) and (Eggerthella_lenta_A2.CDS.2320 or Eggerthella_lenta_A2.CDS.2320_CDS) and (Eggerthella_lenta_A2.CDS.2249 or Eggerthella_lenta_A2.CDS.2249_CDS) and (Eggerthella_lenta_A2.CDS.1841 or Eggerthella_lenta_A2.CDS.1841_CDS) and (Eggerthella_lenta_A2.CDS.1545 or Eggerthella_lenta_A2.CDS.1545_CDS) and (Eggerthella_lenta_A2.CDS.2245_CDS or Eggerthella_lenta_A2.CDS.2245) and (Eggerthella_lenta_A2.CDS.93 or Eggerthella_lenta_A2.CDS.93_CDS) and (Eggerthella_lenta_A2.CDS.990_CDS or Eggerthella_lenta_A2.CDS.990) and (Eggerthella_lenta_A2.CDS.1913_CDS or Eggerthella_lenta_A2.CDS.1913) and (Eggerthella_lenta_A2.CDS.2360_CDS or Eggerthella_lenta_A2.CDS.2360) and (Eggerthella_lenta_A2.CDS.92_CDS or Eggerthella_lenta_A2.CDS.92) and (Eggerthella_lenta_A2.CDS.989 or Eggerthella_lenta_A2.CDS.989_CDS) and (Eggerthella_lenta_A2.CDS.991 or Eggerthella_lenta_A2.CDS.991_CDS) and (Eggerthella_lenta_A2.CDS.2244 or Eggerthella_lenta_A2.CDS.2244_CDS) and (Eggerthella_lenta_A2.CDS.2238 or Eggerthella_lenta_A2.CDS.2238_CDS) and (Eggerthella_lenta_A2.CDS.1328 or Eggerthella_lenta_A2.CDS.1328_CDS) and (Eggerthella_lenta_A2.CDS.715_CDS or Eggerthella_lenta_A2.CDS.715) and unknown gene.
- → RNA transcription in the cytosol. RNA transcription, encoded by unknown genes and (Eggerthella_lenta_A2.CDS.2124 or Eggerthella_lenta_A2.CDS.2124_CDS) and (Eggerthella_lenta_A2.CDS.1233 or Eggerthella_lenta_A2.CDS.1233_CDS) and unknown gene and (Eggerthella_lenta_A2.CDS.846 or Eggerthella_lenta_A2.CDS.846_CDS) and (Eggerthella_lenta_A2.CDS.1697_CDS or Eggerthella_lenta_A2.CDS.1697) and (Eggerthella_lenta_A2.CDS.2110 or Eggerthella_lenta_A2.CDS.2110_CDS) and unknown gene and (Eggerthella_lenta_A2.CDS.1305_CDS or Eggerthella_lenta_A2.CDS.1305) and (Eggerthella_lenta_A2.CDS.1288 or Eggerthella_lenta_A2.CDS.1288_CDS) and unknown gene and (Eggerthella_lenta_A2.CDS.845_CDS or Eggerthella_lenta_A2.CDS.845).
Boundary reactions, cytosol, leaves the system: 4-Hydroxy-benzyl alcohol; 5-deoxyribose; KDO(2)-lipid IV(A) with laurate; teichuronic acid (GlcA + GalNac, 45 repeating unit).
Boundary reactions, extracellular space, both ways: meso-2,6-Diaminoheptanedioate; 2-Oxobutanoate; 4-Aminobutanoate; Acetate; Adenosine; Adenosylcobalamin; L-alanine; L-alanyl-L-aspartate; L-alanyl-L-glutamine; L-alanyl-L-glutamate; L-alanylglycine; L-alanyl-L-histidine; L-alanyl-L-leucine; L-alanyl-L-threonine; Allantoin; L-arginine; L-asparagine; arsenite; arsenate; Biotin; benzoate; Benzamide; calcium(2+); Cob(I)alamin; Cob(II)alamin; Cadmium; L-cysteinylglycine; Choline; Choline sulfate; Chloride; Carbon dioxide; Co2+; L-Carnitine; cytosine; Cu2+; Dopamine; Fe2+; Fe3+; Folate; Formate; Fumarate; L-glutamine; L-glutamate; Glycyl-L-asparagine; Glycyl-L-aspartate; Glycerol 3-phosphate; Gly-Cys; Glycyl-L-glutamine; Glycyl-L-glutamate; Glycylleucine; Glycyl-L-methionine; Glycylphenylalanine; Glycylproline; Glycyl-L-tyrosine; proton; Hydrogen; Water; Hg2+; Hypoxanthine; L-isoleucine; potassium; L-lactate; L-leucine; D-Methionine; L-methionine; L-methionyl-L-alanine; L-methionine-R-sulfoxide; L-Methionine Sulfoxide; magnesium; Mn2+; Menaquinone 7; Menaquinone 8; m-Tyramine; Sodium; Ammonium; NMN; Nitrite; Nitrate; O2; octadecanoate (n-C18:0); Ornithine; Lead; L-phenylalanine; Protoheme; hydrogenphosphate; (R)-Pantothenate; Diphosphate; L-proline; Riboflavin; L-serine; Siroheme; sulfate; Spermidine; Succinate; Thiamin; L-tryptophan; L-tyrosine; uracil; L-valine; Xanthine; Zinc.
Boundary reactions, cytosol, both ways: Produced biomass; Peptidoglycan polymer (n-1 subunits).

Subsystem: Exchange/demand reaction